Organism: Mus musculus (translated from human by orthology)
Modification: phosphorylation
Evidence: text mining, prediction, high-throughput screens or automatic expansion of pathway diagrams; not curated as such by hand; the effect may be indirect

Proteins and sites reported downstream:
- Akt2: Thr309 [KEA; PMID 17570479]
- Arid3a: Ser82 [KEA; PMID 17570479]
- Atp1a1: Ser16 [KEA; PMID 17570479]
- Capn1: Ser78 [KEA; PMID 17570479]
- Cltb: Ser11 [KEA; PMID 17570479]
- Ctnnb1: Ser33 [REACH, Sparser; PMID 19711366, 26189775, 27672271, 27768599, 28183999, 28337019]; Ser37 [REACH, Sparser; PMID 19711366, 26189775, 27672271, 27768599]; Thr41 [REACH, RLIMS-P, Sparser; PMID 19711366, 20561505, 25546293, 26189775, 27768599]
- Cttn: Ser150 [PhosphoNetworks]; Thr182 [PhosphoNetworks]
- Dpf2: Ser142 [KEA; PMID 17570479]
- Epb41l3: Ser804 [KEA; PMID 17570479]
- Fam83g: Ser615 [Sparser; PMID 29514862]
- Foxo1: Ser284 [PhosphoNetworks]
- Hirip3: Ser208 [KEA; PMID 17570479]; Ser231 [KEA; PMID 17570479]
- Lrrk2: Ser910 [Sparser; PMID 25500533]; Ser935 [Sparser; PMID 25500533, 29793495]
- Mdm2: Ser238 [PhosphoNetworks]
- Nek6: Ser206 [KEA; PMID 17570479]
- Nfatc2: Ser110 [NCI-PID; PMID 10788511, 11030334, 15121840]; Ser173 [NCI-PID; PMID 10788511, 11030334, 15121840]; Ser174 [NCI-PID; PMID 10788511, 11030334, 15121840]; Ser176 [NCI-PID; PMID 10788511, 11030334, 15121840]; Ser177 [NCI-PID; PMID 10788511, 11030334, 15121840]; Ser182 [NCI-PID; PMID 10788511, 11030334, 15121840]; Ser215 [NCI-PID; PMID 10788511, 11030334, 15121840]; Ser219 [NCI-PID; PMID 10788511, 11030334, 15121840]; Ser223 [NCI-PID; PMID 10788511, 11030334, 15121840]; Ser270 [NCI-PID; PMID 10788511, 11030334, 15121840]; Ser274 [NCI-PID; PMID 10788511, 11030334, 15121840]; Ser276 [NCI-PID; PMID 10788511, 11030334, 15121840]; Ser282 [NCI-PID; PMID 10788511, 11030334, 15121840]; Ser328 [NCI-PID; PMID 10788511, 11030334, 15121840]
- Pdcl3: Ser237 [KEA; PMID 17570479]
- Ppp1r1b: Ser42 [KEA; PMID 17570479]
- Rps6: Ser247 [RLIMS-P; PMID 24616378]
- Rps6ka1: Ser221 [KEA; PMID 17570479]
- Rps6ka4: Ser196 [KEA; PMID 17570479]
- Sat1: Ser149 [KEA; PMID 17570479]
- Son: Ser1697 [KEA; PMID 17570479]; Ser1723 [KEA; PMID 17570479]
- Tnks1bp1: Ser1131 [KEA; PMID 17570479]
- Tp53: Ser18 [Sparser; PMID 29793495]
- Trp53: Ser18 [Sparser; PMID 29793495]
- Yap1: Ser366 [Sparser; PMID 24356468, 25818411]; Ser382 [Sparser; PMID 24356468, 25818411]

Upstream protein: Csnk1a1